Organism: Allium sativum
Source: MapMan bin assignment (PLAZA 5.0)

Genes assigned to this bin (1):
- Asa0G02558

MapMan bin: Cellular respiration > tricarboxylic acid cycle > succinate dehydrogenase complex > components > iron-sulphur component SDH2
Identifier: 2.3.6.1.2
Parent bin: Cellular respiration > tricarboxylic acid cycle > succinate dehydrogenase complex > components
